Lipoprotein biosynthesis (N-acyl transfer) in Cryobacterium psychrotolerans

Class: Protein modification. Proteins placed by automatic annotation (unreviewed entries).

Member: apolipoprotein N-acyltransferase (EC 2.3.1.269). Genes: lnt (SAMN05216282_103103, A0A1G8ZKB1)
  N-terminal S-1,2-diacyl-sn-glyceryl-L-cysteinyl-[lipoprotein] + a glycerophospholipid = N-acyl-S-1,2-diacyl-sn-glyceryl-L-cysteinyl-[lipoprotein] + a 2-acyl-sn-glycero-3-phospholipid + H(+) [RHEA:48228]
